Strigolactone biosynthesis

Organism: Chenopodium quinoa
Source: Plant Reactome R-CQI-5367729; GO: strigolactone biosynthetic process (GO:1901601)

Inferred computationally, by protein orthology, from the curated rice pathway; names of forms and residue numbers follow that pathway's proteins.

Part of: Hormone signaling, transport, and metabolism; Strigolactone signaling

Steps (the source gives no order; links and order are inferred where one step's product is used by another):

Reaction 1: 9-cis-beta-carotene [plastid stroma]->9-cis-10'-apo-beta-carotenal [plastid stroma]
Equation: 9-cis-beta-carotene + O2 -> 9-cis-10'-apo-beta-carotenal + beta-ionone
Compartment: plastid stroma
Catalyst: LOC110713951, oxidoreductase activity, acting on single donors with incorporation of molecular oxygen, incorporation of two atoms of oxygen (EC 1.13.11)
Leads to: step 2

Reaction 2: 9-cis-10'-apo-beta-carotenal [plastid stroma]->(2E,4E,6E)-7-hydroxy-4-methylhepta-2,4,6-trienal [plastid stroma]
Equation: 9-cis-10'-apo-beta-carotenal + 2 O2 -> (2E,4E,6E)-7-hydroxy-4-methylhepta-2,4,6-trienal + carlactone
Compartment: plastid stroma
Catalyst: Homologues of CCD8 (LOC_Os01g54270), oxidoreductase activity, acting on single donors with incorporation of molecular oxygen, incorporation of two atoms of oxygen (EC 1.13.11)
Where:
  Homologues of CCD8 (LOC_Os01g54270) = any of AUR62009284, AUR62039699

Reaction 3: carlactone [cytosol]->strigolactone [cytosol]
Equation: carlactone -> strigolactone
Compartment: cytosol
Catalyst: Homologues of MAX1-like (LOC_Os02g12890), oxidoreductase activity, acting on paired donors, with incorporation or reduction of molecular oxygen, NAD(P)H as one donor, and incorporation of one atom of oxygen (EC 1.14.13)
Where:
  Homologues of MAX1-like (LOC_Os02g12890) = any of AUR62039130, LOC110705422

Participating genes (5): AUR62009284, AUR62039130, AUR62039699, LOC110705422, LOC110713951